L-valine degradation in Streptomyces marincola

Class: Amino-acid degradation. Proteins placed by automatic annotation (unreviewed entries).

Member: valine dehydrogenase (NAD(+)) (EC 1.4.1.23). Genes: CAG99_12380 (A0A1W7CXU8)
  L-valine + NAD(+) + H2O = 3-methyl-2-oxobutanoate + NH4(+) + NADH + H(+) [RHEA:30763]
